Transport, Outer Membrane Porin in Acinetobacter beijerinckii CIP 110307
Subsystem of EMBL GEMs Acinetobacter beijerinckii CIP 110307, a genome-scale metabolic model of Acinetobacter beijerinckii CIP 110307. It holds 171 reactions and 7 genes.
The model file names no subsystems; reactions are grouped by the subsystem or pathway that their identifiers have in BiGG, VMH, KEGG or MetaCyc, so a group may be only a fragment of its pathway.

1. (S)-Propane-1,2-diol transport via diffusion (extracellular to periplasm)
   (S)-Propane-1,2-diol [extracellular space] <=> (S)-Propane-1,2-diol [periplasm]
   Genes: F933_RS04655

2. LalaDgluMdap (tripeptide) transport via diffusion (extracellular to periplasm)
   L-alanine-D-glutamate-meso-2,6-diaminoheptanedioate [extracellular space] <=> L-alanine-D-glutamate-meso-2,6-diaminoheptanedioate [periplasm]
   Genes: F933_RS04655

3. 4-hydroxyphenylacetaldehyde transport via diffusion (extracellular to periplasm)
   4-Hydroxyphenylacetaldehyde [extracellular space] <=> 4-Hydroxyphenylacetaldehyde [periplasm]
   Genes: F933_RS04655

4. LalaDgluMdapDala (pentapeptide) transport via diffusion (extracellular to periplasm)
   L-alanine-D-glutamate-meso-2,6-diaminoheptanedioate-D-alanine [extracellular space] <=> L-alanine-D-glutamate-meso-2,6-diaminoheptanedioate-D-alanine [periplasm]
   Genes: F933_RS04655

5. 5-Dehydro-D-gluconate transport via diffusion (extracellular to periplasm)
   5-Dehydro-D-gluconate [extracellular space] <=> 5-Dehydro-D-gluconate [periplasm]
   Genes: F933_RS04655

6. 4-aminobutyrate transport via diffusion (extracellular to periplasm)
   4-Aminobutanoate [extracellular space] <=> 4-Aminobutanoate [periplasm]
   Genes: F933_RS04655

7. Acetaldehyde transport via diffusion (extracellular to periplasm)
   Acetaldehyde [extracellular space] <=> Acetaldehyde [periplasm]
   Genes: F933_RS04655

8. O-Acetyl-L-serine transport via diffusion (extracellular to periplasm)
   O-Acetyl-L-serine [extracellular space] <=> O-Acetyl-L-serine [periplasm]
   Genes: F933_RS04655

9. Acetate transport via diffusion (extracellular to periplasm)
   Acetate [extracellular space] <=> Acetate [periplasm]
   Genes: F933_RS04655 or F933_RS00310

10. Adenine transport via diffusion (extracellular to periplasm)
   Adenine [extracellular space] <=> Adenine [periplasm]
   Genes: F933_RS04655

11. Agmatine transport via diffusion (extracellular to periplasm)
   Agmatine [extracellular space] <=> Agmatine [periplasm]
   Genes: F933_RS04655

12. Alpha-ketoglutarate transport via diffusion (extracellular to periplasm)
   2-Oxoglutarate [extracellular space] <=> 2-Oxoglutarate [periplasm]
   Genes: F933_RS04655

13. D-alanyl-D-alanine (DalaDala) transport via diffusion (extracellular to periplasm)
   D-Alanyl-D-alanine [extracellular space] <=> D-Alanyl-D-alanine [periplasm]
   Genes: F933_RS04655

14. L-alanine transport via diffusion (extracellular to periplasm)
   L-Alanine [extracellular space] <=> L-Alanine [periplasm]
   Genes: F933_RS04655

15. AMP transport via diffusion (extracellular to periplasm)
   AMP [extracellular space] <=> AMP [periplasm]
   Genes: F933_RS04655

16. GlcNAc-anhMurNAc transport via diffusion (extracellular to periplasm)
   N-Acetyl-D-glucosamine(anhydrous)N-Acetylmuramic acid [extracellular space] <=> N-Acetyl-D-glucosamine(anhydrous)N-Acetylmuramic acid [periplasm]
   Genes: F933_RS04655

17. L-arabinose transport via diffusion (extracellular to periplasm)
   L-Arabinose [extracellular space] <=> L-Arabinose [periplasm]
   Genes: F933_RS04655

18. L-arginine transport via diffusion (extracellular to periplasm)
   L-Arginine [extracellular space] <=> L-Arginine [periplasm]
   Genes: F933_RS04655 or F933_RS10055

19. L-asparagine transport via diffusion (extracellular to periplasm)
   L-Asparagine [extracellular space] <=> L-Asparagine [periplasm]
   Genes: F933_RS04655

20. Arsenite transport via diffusion (extracellular to periplasm)
   Arsenite [extracellular space] <=> Arsenite [periplasm]
   Genes: F933_RS04655

21. L-aspartate transport via diffusion (extracellular to periplasm)
   L-Aspartate [extracellular space] <=> L-Aspartate [periplasm]
   Genes: F933_RS04655

22. Beta-alanine transport via diffusion (extracellular to periplasm)
   Beta-Alanine [extracellular space] <=> Beta-Alanine [periplasm]
   Genes: F933_RS04655

23. Butanesulfonate transport via diffusion (extracellular to periplasm)
   Butanesulfonate [extracellular space] <=> Butanesulfonate [periplasm]
   Genes: F933_RS04655 or F933_RS00310

24. Butyrate transport via diffusion (extracellular to periplasm)
   Butyrate (n-C4:0) [extracellular space] <=> Butyrate (n-C4:0) [periplasm]
   Genes: F933_RS04655 or F933_RS00310

25. Calcium (Ca+2) transport via diffusion (extracellular to periplasm), EC 3.6.3.8
   Calcium [extracellular space] <=> Calcium [periplasm]
   Genes: F933_RS04655 or F933_RS00310

26. Cadmium (Cd+2) transport via diffusion (extracellular to periplasm)
   Cadmium [extracellular space] <=> Cadmium [periplasm]
   Genes: F933_RS04655 or F933_RS00310

27. Choline transport via diffusion (extracellular to periplasm)
   Choline [extracellular space] <=> Choline [periplasm]
   Genes: F933_RS04655

28. Chitobiose transport via diffusion (extracellular to periplasm)
   N,N'-diacetylchitobiose [extracellular space] <=> N,N'-diacetylchitobiose [periplasm]
   Genes: F933_RS04655

29. Citrate transport via diffusion (extracellular to periplasm)
   Citrate [extracellular space] <=> Citrate [periplasm]
   Genes: F933_RS04655

30. Chloride (Cl-1) transport via diffusion (extracellular to periplasm)
   Chloride [extracellular space] <=> Chloride [periplasm]
   Genes: F933_RS04655 or F933_RS00310

31. CMP transport via diffusion (extracellular to periplasm)
   CMP [extracellular space] <=> CMP [periplasm]
   Genes: F933_RS04655

32. Chloramphenicol transport via diffusion (extracellular to periplasm)
   Chloramphenicol [extracellular space] <=> Chloramphenicol [periplasm]
   Genes: F933_RS04655

33. CO2 transport via diffusion (extracellular to periplasm)
   CO2 [extracellular space] <=> CO2 [periplasm]
   Genes: F933_RS04655 or F933_RS00310

34. Cobalt (Co+2) transport via diffusion (extracellular to periplasm)
   Co2+ [extracellular space] <=> Co2+ [periplasm]
   Genes: F933_RS04655 or F933_RS00310

35. Cytosine transport via diffusion (extracellular to periplasm)
   Cytosine [extracellular space] <=> Cytosine [periplasm]
   Genes: F933_RS04655

36. Copper (Cu+2) transport via diffusion (extracellular to periplasm)
   Cu2+ [extracellular space] <=> Cu2+ [periplasm]
   Genes: F933_RS04655 or F933_RS00310

37. Copper (Cu+1) transport via diffusion (extracellular to periplasm)
   Cu+ [extracellular space] <=> Cu+ [periplasm]
   Genes: F933_RS04655 or F933_RS00310

38. L-cysteine transport via diffusion (extracellular to periplasm)
   L-Cysteine [extracellular space] <=> L-Cysteine [periplasm]
   Genes: F933_RS04655

39. Cytidine transport via diffusion (extracellular to periplasm)
   Cytidine [extracellular space] <=> Cytidine [periplasm]
   Genes: F933_RS04655

40. D-Alanine transport via diffusion (extracellular to periplasm)
   D-Alanine [extracellular space] <=> D-Alanine [periplasm]
   Genes: F933_RS04655

41. DAMP transport via diffusion (extracellular to periplasm)
   DAMP [extracellular space] <=> DAMP [periplasm]
   Genes: F933_RS04655

42. D-arabinose transport via diffusion (extracellular to periplasm)
   D Arabinose [extracellular space] <=> D Arabinose [periplasm]
   Genes: F933_RS04655

43. Decanoate transport via diffusion (extracellular to periplasm)
   Decanoate (n-C10:0) [extracellular space] <=> Decanoate (n-C10:0) [periplasm]
   Genes: F933_RS04655

44. DCMP transport via diffusion (extracellular to periplasm)
   DCMP [extracellular space] <=> DCMP [periplasm]
   Genes: F933_RS04655

45. DGMP transport via diffusion (extracellular to periplasm)
   DGMP [extracellular space] <=> DGMP [periplasm]
   Genes: F933_RS04655

46. Deoxyguanosine transport via diffusion (extracellular to periplasm)
   Deoxyguanosine [extracellular space] <=> Deoxyguanosine [periplasm]
   Genes: F933_RS04655

47. D-lactate transport via diffusion (extracellular to periplasm)
   D-Lactate [extracellular space] <=> D-Lactate [periplasm]
   Genes: F933_RS04655

48. Dimethyl sulfoxide transport via diffusion (extracellular to periplasm)
   Dimethyl sulfoxide [extracellular space] <=> Dimethyl sulfoxide [periplasm]
   Genes: F933_RS04655

49. Dimethyl sulfide transport via diffusion (extracellular to periplasm)
   Dimethyl sulfide [extracellular space] <=> Dimethyl sulfide [periplasm]
   Genes: F933_RS04655

50. Doxorubicin transport via diffusion (extracellular to periplasm)
   Doxorubicin [extracellular space] <=> Doxorubicin [periplasm]
   Genes: F933_RS04655

51. D-serine transport via diffusion (extracellular to periplasm)
   D-Serine [extracellular space] <=> D-Serine [periplasm]
   Genes: F933_RS04655

52. DTMP transport via diffusion (extracellular to periplasm)
   DTMP [extracellular space] <=> DTMP [periplasm]
   Genes: F933_RS04655

53. Ethanesulfonate transport via diffusion (extracellular to periplasm)
   Ethanesulfonate [extracellular space] <=> Ethanesulfonate [periplasm]
   Genes: F933_RS04655 or F933_RS00310

54. Ethanol transport via diffusion (extracellular to periplasm)
   Ethanol [extracellular space] <=> Ethanol [periplasm]
   Genes: F933_RS04655 or F933_RS00310

55. Formaldehyde transport via diffusion (extracellular to periplasm)
   Formaldehyde [extracellular space] <=> Formaldehyde [periplasm]
   Genes: F933_RS04655

56. Iron (II) transport via diffusion (extracellular to periplasm)
   Fe2+ [extracellular space] <=> Fe2+ [periplasm]
   Genes: F933_RS04655 or F933_RS00310

57. Iron (III) transport via diffusion (extracellular to periplasm)
   Fe3+ [extracellular space] <=> Fe3+ [periplasm]
   Genes: F933_RS04655 or F933_RS00310

58. Formamide transport via diffusion extracellular to periplasm
   Formamide [extracellular space] <=> Formamide [periplasm]
   Genes: F933_RS04655

59. Formate transport via diffusion (extracellular to periplasm)
   Formate [extracellular space] <=> Formate [periplasm]
   Genes: F933_RS04655 or F933_RS00310

60. Fumarate transport via diffusion (extracellular to periplasm)
   Fumarate [extracellular space] <=> Fumarate [periplasm]
   Genes: F933_RS04655

61. Fusidic acid transport via diffusion (extracellular to periplasm)
   Fusidic acid [extracellular space] <=> Fusidic acid [periplasm]
   Genes: F933_RS04655

62. Glycero-3-phosphocholine transport via diffusion (extracellular to periplasm)
   Sn-Glycero-3-phosphocholine [extracellular space] <=> Sn-Glycero-3-phosphocholine [periplasm]
   Genes: F933_RS04655

63. Glycero-3-phosphoethanolamine transport via diffusion (extracellular to periplasm)
   Sn-Glycero-3-phosphoethanolamine [extracellular space] <=> Sn-Glycero-3-phosphoethanolamine [periplasm]
   Genes: F933_RS04655

64. Glycerophoglycerol transport via diffusion (extracellular to periplasm)
   Glycerophosphoglycerol [extracellular space] <=> Glycerophosphoglycerol [periplasm]
   Genes: F933_RS04655

65. Glycero-3-phospho-1-inositol transport via diffusion (extracellular to periplasm)
   Sn-Glycero-3-phospho-1-inositol [extracellular space] <=> Sn-Glycero-3-phospho-1-inositol [periplasm]
   Genes: F933_RS04655

66. Glycerophosphserine transport via diffusion (extracellular to periplasm)
   Glycerophosphoserine [extracellular space] <=> Glycerophosphoserine [periplasm]
   Genes: F933_RS04655

67. Beta D-galactose transport via diffusion (extracellular to periplasm)
   Beta D-Galactose [extracellular space] <=> Beta D-Galactose [periplasm]
   Genes: F933_RS04655

68. D-galactose transport via diffusion (extracellular to periplasm)
   D-Galactose [extracellular space] <=> D-Galactose [periplasm]
   Genes: F933_RS04655

69. D-gluconate transport via diffusion (extracellular to periplasm)
   D-Gluconate [extracellular space] <=> D-Gluconate [periplasm]
   Genes: F933_RS04655

70. Glucose transport via diffusion (extracellular to periplasm)
   D-Glucose [extracellular space] <=> D-Glucose [periplasm]
   Genes: F933_RS04655 or WP_034710842.1

71. D-glucuronat transport via diffusion (extracellular to periplasm)
   D-Glucuronate [extracellular space] <=> D-Glucuronate [periplasm]
   Genes: F933_RS04655 or F933_RS00310

72. L-glutamine transport via diffusion (extracellular to periplasm)
   L-Glutamine [extracellular space] <=> L-Glutamine [periplasm]
   Genes: F933_RS04655

73. L-glutamate transport via diffusion (extracellular to periplasm)
   L-Glutamate [extracellular space] <=> L-Glutamate [periplasm]
   Genes: F933_RS04655

74. Glyceraldehyde transport via diffusion (extracellular to periplasm)
   D-Glyceraldehyde [extracellular space] <=> D-Glyceraldehyde [periplasm]
   Genes: F933_RS04655

75. Glycine betaine transport via diffusion (extracellular to periplasm)
   Glycine betaine [extracellular space] <=> Glycine betaine [periplasm]
   Genes: F933_RS04655

76. Glycerol-2-phosphate transport via diffusion (extracellular to periplasm)
   Glycerol 2-phosphate [extracellular space] <=> Glycerol 2-phosphate [periplasm]
   Genes: F933_RS04655

77. Glycerol-3-phosphate transport via diffusion (extracellular to periplasm)
   Glycerol 3-phosphate [extracellular space] <=> Glycerol 3-phosphate [periplasm]
   Genes: F933_RS04655

78. D-glycerate transport via diffusion (extracellular to periplasm)
   (R)-Glycerate [extracellular space] <=> (R)-Glycerate [periplasm]
   Genes: F933_RS04655

79. Glycolate transport via diffusion (extracellular to periplasm)
   Glycolate [extracellular space] <=> Glycolate [periplasm]
   Genes: F933_RS04655

80. Glycerol transport via diffusion (extracellular to periplasm)
   Glycerol [extracellular space] <=> Glycerol [periplasm]
   Genes: F933_RS04655 or F933_RS00310 or WP_034710842.1

81. Glycine transport via diffusion (extracellular to periplasm)
   Glycine [extracellular space] <=> Glycine [periplasm]
   Genes: F933_RS04655

82. GMP transport via diffusion (extracellular to periplasm)
   GMP [extracellular space] <=> GMP [periplasm]
   Genes: F933_RS04655

83. Guanosine transport via diffusion (extracellular to periplasm)
   Guanosine [extracellular space] <=> Guanosine [periplasm]
   Genes: F933_RS04655

84. Hydrogen peroxide transport via diffusion (external)
   Hydrogen peroxide [extracellular space] <=> Hydrogen peroxide [periplasm]
   Genes: F933_RS04655

85. H2O transport via diffusion (extracellular to periplasm)
   H2O [extracellular space] <=> H2O [periplasm]
   Genes: F933_RS04655 or F933_RS00610 or F933_RS00310 or tpgA or omp38 (can also be spontaneous)

86. H2s transport via diffusion (extracellular to periplasm)
   Hydrogen sulfide [extracellular space] <=> Hydrogen sulfide [periplasm]
   Genes: F933_RS04655

87. Hydrogen transport via diffusion (extracellular to periplasm)
   H2 [extracellular space] <=> H2 [periplasm]
   Genes: F933_RS04655 or F933_RS00310

88. L-histidine transport via diffusion (extracellular to periplasm)
   L-Histidine [extracellular space] <=> L-Histidine [periplasm]
   Genes: F933_RS04655

89. L-homoserine transport via diffusion (extracellular to periplasm)
   L-Homoserine [extracellular space] <=> L-Homoserine [periplasm]
   Genes: F933_RS04655

90. Proton transport via diffusion (extracellular to periplasm)
   H+ [extracellular space] <=> H+ [periplasm]
   Genes: F933_RS04655 or F933_RS00310

91. Hexanoate transport via diffusion (extracellular to periplasm)
   Hexanoate (n-C6:0) [extracellular space] <=> Hexanoate (n-C6:0) [periplasm]
   Genes: F933_RS04655

92. Hypoxanthine transport via diffusion (extracellular to periplasm)
   Hypoxanthine [extracellular space] <=> Hypoxanthine [periplasm]
   Genes: F933_RS04655 or F933_RS00310

93. Citrate transport via diffusion extracellular to periplasm
   Isocitrate [extracellular space] <=> Isocitrate [periplasm]
   Genes: F933_RS04655

94. L-isoleucine transport via diffusion (extracellular to periplasm)
   L-Isoleucine [extracellular space] <=> L-Isoleucine [periplasm]
   Genes: F933_RS04655 or F933_RS00310

95. IMP transport via diffusion (extracellular to periplasm)
   IMP [extracellular space] <=> IMP [periplasm]
   Genes: F933_RS04655

96. Indole transport via diffusion (extracellular to periplasm)
   Indole [extracellular space] <=> Indole [periplasm]
   Genes: F933_RS04655

97. Inositol transport via diffusion (extracellular to periplasm)
   Myo-Inositol [extracellular space] <=> Myo-Inositol [periplasm]
   Genes: F933_RS04655

98. Isethionate transport via diffusion (extracellular to periplasm)
   Isethionic acid [extracellular space] <=> Isethionic acid [periplasm]
   Genes: F933_RS04655 or F933_RS00310

99. Potassium transport via diffusion (extracellular to periplasm)
   Potassium [extracellular space] <=> Potassium [periplasm]
   Genes: F933_RS04655 or F933_RS00310

100. L-alanyl-L-glutamate transport via diffusion (extracellular to periplasm)
   L-alanine-L-glutamate [extracellular space] <=> L-alanine-L-glutamate [periplasm]
   Genes: F933_RS04655

101. Lactose transport via diffusion (extracellular to periplasm)
   Lactose [extracellular space] <=> Lactose [periplasm]
   Genes: F933_RS04655

102. L-leucine transport via diffusion (extracellular to periplasm)
   L-Leucine [extracellular space] <=> L-Leucine [periplasm]
   Genes: F933_RS04655 or F933_RS00310

103. L-lactate transport via diffusion (extracellular to periplasm)
   L-Lactate [extracellular space] <=> L-Lactate [periplasm]
   Genes: F933_RS04655

104. L-lysine transport via diffusion (extracellular to periplasm)
   L-Lysine [extracellular space] <=> L-Lysine [periplasm]
   Genes: F933_RS04655 or F933_RS00310 or F933_RS10055

105. D-Malate transport via diffusion (extracellular to periplasm)
   D-Malate [extracellular space] <=> D-Malate [periplasm]
   Genes: F933_RS04655

106. Malate transport via diffusion (extracellular to periplasm)
   L-Malate [extracellular space] <=> L-Malate [periplasm]
   Genes: F933_RS04655

107. Mannose 6-phosphate transport via diffusion (extracellular to periplasm)
   D-Mannose 6-phosphate [extracellular space] <=> D-Mannose 6-phosphate [periplasm]
   Genes: F933_RS04655

108. Melibiose transport via diffusion (extracellular to periplasm)
   Melibiose [extracellular space] <=> Melibiose [periplasm]
   Genes: F933_RS04655

109. Methanol transport via diffusion (extracellular to periplasm)
   Methanol [extracellular space] <=> Methanol [periplasm]
   Genes: F933_RS04655 or F933_RS00310

110. L-methionine transport via diffusion (extracellular to periplasm)
   L-Methionine [extracellular space] <=> L-Methionine [periplasm]
   Genes: F933_RS04655

111. Magnesium (Mg+2) transport via diffusion (extracellular to periplasm)
   Magnesium [extracellular space] <=> Magnesium [periplasm]
   Genes: F933_RS04655 or F933_RS00310

112. Minocycline transport via diffusion (extracellular to periplasm)
   Minocycline [extracellular space] <=> Minocycline [periplasm]
   Genes: F933_RS04655

113. S-methyl-L-methionine transport via diffusion (extracellular to periplasm)
   S-Methyl-L-methionine [extracellular space] <=> S-Methyl-L-methionine [periplasm]
   Genes: F933_RS04655

114. Manganese (Mn+2) transport via diffusion (extracellular to periplasm)
   Mn2+ [extracellular space] <=> Mn2+ [periplasm]
   Genes: F933_RS04655 or F933_RS00310

115. Molybdate transport via diffusion (extracellular to periplasm)
   Molybdate [extracellular space] <=> Molybdate [periplasm]
   Genes: F933_RS04655 or F933_RS00310

116. Methanesulfonate transport via diffusion (extracellular to periplasm)
   Methanesulfonate [extracellular space] <=> Methanesulfonate [periplasm]
   Genes: F933_RS04655 or F933_RS00310

117. Nitrious oxide transport via diffusion (extracellular to periplasm)
   Nitrous oxide [extracellular space] <=> Nitrous oxide [periplasm]
   Genes: F933_RS04655

118. Nicotinic acid transport via diffusion (extracellular to periplasm)
   Nicotinate [extracellular space] <=> Nicotinate [periplasm]
   Genes: F933_RS04655

119. Sodium transport via diffusion (extracellular to periplasm)
   Sodium [extracellular space] <=> Sodium [periplasm]
   Genes: F933_RS04655 or F933_RS00310

120. Ammonia transport via diffusion (extracellular to periplasm)
   Ammonium [extracellular space] <=> Ammonium [periplasm]
   Genes: F933_RS04655 or F933_RS00310 (can also be spontaneous)

121. Nickel transport via diffusion (extracellular to periplasm)
   Nickel [extracellular space] <=> Nickel [periplasm]
   Genes: F933_RS04655 or F933_RS00310

122. NMN transport via diffusion (extracellular to periplasm)
   NMN [extracellular space] <=> NMN [periplasm]
   Genes: F933_RS04655

123. Nitrite transport via diffusion (extracellular to periplasm)
   Nitrite [extracellular space] <=> Nitrite [periplasm]
   Genes: F933_RS04655 or F933_RS00310

124. Nitrate transport via diffusion (extracellular to periplasm)
   Nitrate [extracellular space] <=> Nitrate [periplasm]
   Genes: F933_RS04655 or F933_RS00310

125. Nitric oxide transport via diffusion (extracellular to periplasm)
   Nitric oxide [extracellular space] <=> Nitric oxide [periplasm]
   Genes: F933_RS04655

126. Oxygen transport via diffusion (extracellular to periplasm)
   O2 [extracellular space] <=> O2 [periplasm]
   Genes: F933_RS04655

127. Oxaloacetate transport via diffusion extracellular to periplasm, EC 5.3.2.2
   Oxaloacetate [extracellular space] <=> Oxaloacetate [periplasm]
   Genes: F933_RS04655

128. Octanoate transport via diffusion (extracellular to periplasm)
   Octanoate (n-C8:0) [extracellular space] <=> Octanoate (n-C8:0) [periplasm]
   Genes: F933_RS04655

129. Ornithine transport via diffusion (extracellular to periplasm)
   Ornithine [extracellular space] <=> Ornithine [periplasm]
   Genes: F933_RS04655

130. Orotate transport via diffusion (extracellular to periplasm)
   Orotate [extracellular space] <=> Orotate [periplasm]
   Genes: F933_RS04655

131. Phenethylacetaldehyde transport via diffusion (extracellular to periplasm)
   Phenylacetaldehyde [extracellular space] <=> Phenylacetaldehyde [periplasm]
   Genes: F933_RS04655

132. L-phenylalanine transport via diffusion (extracellular to periplasm)
   L-Phenylalanine [extracellular space] <=> L-Phenylalanine [periplasm]
   Genes: F933_RS04655

133. Phosphate transport via diffusion (extracellular to periplasm)
   Phosphate [extracellular space] <=> Phosphate [periplasm]
   Genes: F933_RS04655 or F933_RS00310

134. Propionate transport via diffusion
   Propionate (n-C3:0) [extracellular space] <=> Propionate (n-C3:0) [periplasm]
   Genes: F933_RS04655 or F933_RS00310

135. 3-phenylpropionate transport via diffusion (extracellular to periplasm)
   Phenylpropanoate [extracellular space] <=> Phenylpropanoate [periplasm]
   Genes: F933_RS04655

136. L-Prolinylglycine transport via diffusion (extracellular to periplasm)
   L-Prolinylglycine [extracellular space] <=> L-Prolinylglycine [periplasm]
   Genes: F933_RS04655

137. L-proline transport via diffusion (extracellular to periplasm)
   L-Proline [extracellular space] <=> L-Proline [periplasm]
   Genes: F933_RS04655

138. Putrescine transport via diffusion (extracellular to periplasm)
   Putrescine [extracellular space] <=> Putrescine [periplasm]
   Genes: F933_RS04655

139. Pyridoxamine transport via diffusion (extracellular)
   Pyridoxamine [extracellular space] <=> Pyridoxamine [periplasm]
   Genes: F933_RS04655

140. Pyridoxine transport via diffusion (extracellular)
   Pyridoxine [extracellular space] <=> Pyridoxine [periplasm]
   Genes: F933_RS04655

141. Pyruvate transport via diffusion (extracellular to periplasm)
   Pyruvate [extracellular space] <=> Pyruvate [periplasm]
   Genes: F933_RS04655 or F933_RS00310

142. Quinate transport via diffusion (extracellular to periplasm)
   Quinate [extracellular space] <=> Quinate [periplasm]
   Genes: F933_RS04655

143. L-serine transport via diffusion (extracellular to periplasm)
   L-Serine [extracellular space] <=> L-Serine [periplasm]
   Genes: F933_RS04655

144. Shikimate transport via diffusion (extracellular to periplasm)
   Shikimate [extracellular space] <=> Shikimate [periplasm]
   Genes: F933_RS04655

145. Sulfite transport via diffusion (extracellular to periplasm)
   Sulfite [extracellular space] <=> Sulfite [periplasm]
   Genes: F933_RS04655 or F933_RS00310

146. Sulfate transport via diffusion (extracellular to periplasm)
   Sulfate [extracellular space] <=> Sulfate [periplasm]
   Genes: F933_RS04655 or F933_RS00310

147. Succinate transport via diffusion (extracellular to periplasm)
   Succinate [extracellular space] <=> Succinate [periplasm]
   Genes: F933_RS04655

148. Sucrose transport transport via diffusion (extracellular to periplasm)
   Sucrose [extracellular space] <=> Sucrose [periplasm]
   Genes: F933_RS04655

149. Sulfoaceate transport via diffusion (extracellular to periplasm)
   Sulfoacetate [extracellular space] <=> Sulfoacetate [periplasm]
   Genes: F933_RS04655 or F933_RS00310

150. D-tartrate transport via diffusion (extracellular to periplasm)
   D-tartrate [extracellular space] <=> D-tartrate [periplasm]
   Genes: F933_RS04655

151. Taurine transport via diffusion (extracellular to periplasm)
   Taurine [extracellular space] <=> Taurine [periplasm]
   Genes: F933_RS04655 or F933_RS00310

152. Tetrathionate transport via diffusion extracellular to periplasm
   Tetrathionate [extracellular space] <=> Tetrathionate [periplasm]
   Genes: F933_RS04655

153. Thymidine transport via diffusion (extracellular to periplasm)
   Thymidine [extracellular space] <=> Thymidine [periplasm]
   Genes: F933_RS04655

154. Thiamine transport via diffusion (extracellular to periplasm)
   Thiamin [extracellular space] <=> Thiamin [periplasm]
   Genes: F933_RS04655

155. L-threonine transport via diffusion (extracellular to periplasm)
   L-Threonine [extracellular space] <=> L-Threonine [periplasm]
   Genes: F933_RS04655

156. Trimethylamine N-oxide transport via diffusion (extracellular to periplasm)
   Trimethylamine N-oxide [extracellular space] <=> Trimethylamine N-oxide [periplasm]
   Genes: F933_RS04655

157. Trimethylamine transport via diffusion (extracellular to periplasm)
   Trimethylamine [extracellular space] <=> Trimethylamine [periplasm]
   Genes: F933_RS04655

158. Trehalose transport via diffusion (extracellular to periplasm)
   Trehalose [extracellular space] <=> Trehalose [periplasm]
   Genes: F933_RS04655

159. L-tryptophan transport via diffusion (extracellular to periplasm)
   L-Tryptophan [extracellular space] <=> L-Tryptophan [periplasm]
   Genes: F933_RS04655

160. Thiosulfate transport via diffusion (extracellular to periplasm)
   Thiosulfate [extracellular space] <=> Thiosulfate [periplasm]
   Genes: F933_RS04655 or F933_RS00310

161. Tetracycline transport via diffusion (extracellular to periplasm)
   Tetracycline [extracellular space] <=> Tetracycline [periplasm]
   Genes: F933_RS04655

162. Tyramine transport via diffusion (extracellular to periplasm)
   Tyramine [extracellular space] <=> Tyramine [periplasm]
   Genes: F933_RS04655

163. L-tyrosine transport via diffusion (extracellular to periplasm)
   L-Tyrosine [extracellular space] <=> L-Tyrosine [periplasm]
   Genes: F933_RS04655

164. UMP transport via diffusion (extracellular to periplasm)
   UMP [extracellular space] <=> UMP [periplasm]
   Genes: F933_RS04655

165. Uracil transport via diffusion (extracellular to periplasm)
   Uracil [extracellular space] <=> Uracil [periplasm]
   Genes: F933_RS04655

166. Urea transport via diffusion (extracellular to periplasm)
   Urea [extracellular space] <=> Urea [periplasm]
   Genes: F933_RS04655

167. L-valine transport via diffusion (extracellular to periplasm)
   L-Valine [extracellular space] <=> L-Valine [periplasm]
   Genes: F933_RS04655 or F933_RS00310

168. Xanthine transport via diffusion (extracellular to periplasm)
   Xanthine [extracellular space] <=> Xanthine [periplasm]
   Genes: F933_RS04655

169. XMP transport via diffusion (extracellular to periplasm)
   Xanthosine 5'-phosphate [extracellular space] <=> Xanthosine 5'-phosphate [periplasm]
   Genes: F933_RS04655

170. Xanthosine transport via diffusion (extracellular to periplasm)
   Xanthosine [extracellular space] <=> Xanthosine [periplasm]
   Genes: F933_RS04655

171. Zinc (Zn+2) transport via diffusion (extracellular to periplasm)
   Zinc [extracellular space] <=> Zinc [periplasm]
   Genes: F933_RS04655 or F933_RS00310

Genes: F933_RS04655, F933_RS00310, F933_RS10055, WP_034710842.1, F933_RS00610, tpgA, omp38